Urea degradation in Azonexus fungiphilus

Class: Nitrogen metabolism. Proteins placed by automatic annotation (unreviewed entries).

Sub-pathway: CO(2) and NH(3) from urea (urease route)
Step 1 of 1: urease (EC 3.5.1.5). Genes: ureC (DFR40_1977, A0A495W8L0), ureB (DFR40_1978, A0A495WA42), ureA (DFR40_1979, A0A495WE26)
  urea + 2 H2O + H(+) = hydrogencarbonate + 2 NH4(+) [RHEA:20557]
